Pyruvate metabolism - Idiomarina abyssalis
KEGG pathway iab00620
Organism: Idiomarina abyssalis (Prokaryotes > Bacteria > other Gammaproteobacteria > Idiomarina)
Derived from the reference map by orthology, which does not show that the pathway is active here.
Class: Metabolism > Carbohydrate metabolism

[Pyruvate oxidation, pyruvate => acetyl-CoA (module M00307, complete in this genome)]
1) Pyruvate + Thiamin diphosphate => 2-(alpha-Hydroxyethyl)thiamine diphosphate. Pyruvate + Thiamin diphosphate <=> 2-(alpha-Hydroxyethyl)thiamine diphosphate + CO2 (R00014, EC 1.2.4.1). Catalysed by pyruvate dehydrogenase E1 component: aceE (K5X84_02145).
2) 2-(alpha-Hydroxyethyl)thiamine diphosphate + Enzyme N6-(lipoyl)lysine <=> [Dihydrolipoyllysine-residue acetyltransferase] S-acetyldihydrolipoyllysine + Thiamin diphosphate (R03270, EC 1.2.4.1). Catalysed by pyruvate dehydrogenase E1 component: aceE.
3) [Dihydrolipoyllysine-residue acetyltransferase] S-acetyldihydrolipoyllysine <=> Acetyl-CoA + Enzyme N6-(dihydrolipoyl)lysine. Acetyl-CoA + Enzyme N6-(dihydrolipoyl)lysine <=> CoA + [Dihydrolipoyllysine-residue acetyltransferase] S-acetyldihydrolipoyllysine (R02569, EC 2.3.1.12). Catalysed by pyruvate dehydrogenase E2 component (dihydrolipoyllysine-residue acetyltransferase): aceF (K5X84_02150).
  Alternative to steps 1-3: Pyruvate => Acetyl-CoA. Pyruvate + CoA + NAD+ <=> Acetyl-CoA + CO2 + NADH + H+ (R00209, EC 1.2.1.104). Catalysed by pyruvate dehydrogenase E1 component: aceE; dihydrolipoyl dehydrogenase: lpdA (K5X84_02155); pyruvate dehydrogenase E2 component (dihydrolipoyllysine-residue acetyltransferase): aceF.
4) Enzyme N6-(dihydrolipoyl)lysine <=> Enzyme N6-(lipoyl)lysine. Enzyme N6-(dihydrolipoyl)lysine + NAD+ <=> Enzyme N6-(lipoyl)lysine + NADH + H+ (R07618, EC 1.8.1.4). Catalysed by dihydrolipoyl dehydrogenase: lpdA.

[Further reactions]
  (S)-Malate <=> Pyruvate + CO2. (S)-Malate + NADP+ <=> Pyruvate + CO2 + NADPH + H+ (R00216, EC 1.1.1.40). Catalysed by malate dehydrogenase (oxaloacetate-decarboxylating)(NADP+): K5X84_11725.
  Oxaloacetate <=> (S)-Malate. (S)-Malate + NAD+ <=> Oxaloacetate + NADH + H+ (R00342, EC 1.1.1.37). Catalysed by malate dehydrogenase: mdh (K5X84_02225).
  Pyruvate <=> Phosphoenolpyruvate. ATP + Pyruvate + H2O <=> AMP + Phosphoenolpyruvate + Orthophosphate (R00199, EC 2.7.9.2). Catalysed by pyruvate, water dikinase: ppsA (K5X84_06130).
  Phosphoenolpyruvate => Pyruvate. ATP + Pyruvate <=> ADP + Phosphoenolpyruvate (R00200, EC 2.7.1.40). Catalysed by pyruvate kinase: pyk (K5X84_06390).
  Acetate <=> Acetyl adenylate. ATP + Acetate <=> Diphosphate + Acetyl adenylate (R00316, EC 6.2.1.1). Catalysed by acetyl-CoA synthetase: acs (K5X84_09545).
  Acetyl adenylate <=> Acetyl-CoA. Acetyl adenylate + CoA <=> AMP + Acetyl-CoA (R00236, EC 6.2.1.1). Catalysed by acetyl-CoA synthetase: acs.
  Acetyl-CoA => Acetoacetyl-CoA. 2 Acetyl-CoA <=> CoA + Acetoacetyl-CoA (R00238, EC 2.3.1.9). Catalysed by acetyl-CoA C-acetyltransferase: K5X84_07545.
  Acetyl-CoA => (S)-Malate. (S)-Malate + CoA <=> Acetyl-CoA + H2O + Glyoxylate (R00472, EC 2.3.3.9). Catalysed by malate synthase: aceB (K5X84_02800).
  (S)-Malate <=> Pyruvate. (S)-Malate + NAD+ <=> Pyruvate + CO2 + NADH + H+ (R00214, EC 1.1.1.38). Catalysed by malate dehydrogenase (oxaloacetate-decarboxylating): K5X84_02740.
  Acetyl-CoA => Malonyl-CoA. ATP + Acetyl-CoA + HCO3- <=> ADP + Orthophosphate + Malonyl-CoA (R00742, EC 6.4.1.2). Catalysed by acetyl-CoA carboxylase, biotin carboxylase subunit: accC (K5X84_10840); acetyl-CoA carboxylase carboxyl transferase subunit alpha: accA (K5X84_07850); acetyl-CoA carboxylase carboxyl transferase subunit beta: accD (K5X84_04075); acetyl-CoA carboxylase biotin carboxyl carrier protein: accB (K5X84_10835).
  Oxaloacetate <=> Phosphoenolpyruvate. ATP + Oxaloacetate <=> ADP + Phosphoenolpyruvate + CO2 (R00341, EC 4.1.1.49). Catalysed by phosphoenolpyruvate carboxykinase (ATP): pckA (K5X84_01280).
  Phosphoenolpyruvate => Pyruvate. Nucleoside triphosphate + Pyruvate <=> NDP + Phosphoenolpyruvate (R02320, EC 2.7.1.40). Catalysed by pyruvate kinase: pyk.
  Oxaloacetate => Pyruvate. Oxaloacetate + 2 Sodium cation <=> Pyruvate + CO2 + 2 Sodium cation (R12212, EC 7.2.4.2). Catalysed by oxaloacetate decarboxylase (Na+ extruding) subunit alpha: oadA (K5X84_08095); oxaloacetate decarboxylase (Na+ extruding) subunit gamma: K5X84_08100; carboxybiotin decarboxylase: K5X84_08090.
  (S)-Malate <=> Fumarate. (S)-Malate <=> Fumarate + H2O (R01082, EC 4.2.1.2). Catalysed by fumarate hydratase, class I: K5X84_07945; fumarate hydratase, class II: K5X84_04525.
  Ethanol <=> Acetaldehyde. Ethanol + NADP+ <=> Acetaldehyde + NADPH + H+ (R00746, EC 1.1.1.2). Catalysed by alcohol dehydrogenase (NADP+): K5X84_05480.
  Acetaldehyde <=> Acetate. Acetaldehyde + NAD+ + H2O <=> Acetate + NADH + H+ (R00710, EC 1.2.1.3). Catalysed by aldehyde dehydrogenase (NAD+): K5X84_09475.
  Ethanol <=> Acetaldehyde. Ethanol + NAD+ <=> Acetaldehyde + NADH + H+ (R00754, EC 1.1.1.1). Catalysed by S-(hydroxymethyl)glutathione dehydrogenase / alcohol dehydrogenase: K5X84_08355.
  (R)-S-Lactoylglutathione => (R)-Lactate. (R)-S-Lactoylglutathione + H2O <=> Glutathione + (R)-Lactate (R01736, EC 3.1.2.6). Catalysed by hydroxyacylglutathione hydrolase: gloB (K5X84_07905).
  (R)-S-Lactoylglutathione <=> Methylglyoxal. (R)-S-Lactoylglutathione <=> Glutathione + Methylglyoxal (R02530, EC 4.4.1.5). Catalysed by lactoylglutathione lyase: K5X84_05515, gloA (K5X84_12485).

[Compounds on the reference map, across all species]
Pyruvate; Acetyl-CoA; Acetate; Oxaloacetate; Succinate; Formate; Thiamin diphosphate; Phosphoenolpyruvate; Malonyl-CoA; Acetaldehyde; Fumarate; (S)-Malate; (S)-Lactate; Acetyl phosphate; (R)-Lactate; Acetoacetyl-CoA; (S)-Lactaldehyde; Ethanol; Methylglyoxal; (R)-Lactaldehyde; (R)-2-Hydroxybutane-1,2,4-tricarboxylate; (R)-2-Ethylmalate; alpha-Isopropylmalate; Acetylenedicarboxylate; (R)-S-Lactoylglutathione; 2-Hydroxyethylenedicarboxylate; 2-(alpha-Hydroxyethyl)thiamine diphosphate; Acetyl adenylate; 2-Propylmalate; Enzyme N6-(lipoyl)lysine; Enzyme N6-(dihydrolipoyl)lysine; [Dihydrolipoyllysine-residue acetyltransferase] S-acetyldihydrolipoyllysine

[Modules complete in this genome]
  Pyruvate oxidation, pyruvate => acetyl-CoA (M00307)

[Related pathways]
  Glycolysis / Gluconeogenesis; Citrate cycle (TCA cycle); Fatty acid biosynthesis; Alanine, aspartate and glutamate metabolism; Glycine, serine and threonine metabolism; Valine, leucine and isoleucine biosynthesis; Lysine biosynthesis; Glyoxylate and dicarboxylate metabolism; Propanoate metabolism; Butanoate metabolism; Nicotinate and nicotinamide metabolism
